Organism: Paraburkholderia largidicola. Proteins placed by automatic annotation (unreviewed entries).

Sub-pathway: glycine from L-serine
Step 1 of 1: glycine hydroxymethyltransferase (EC 2.1.2.1). Genes: glyA1 (PPGU16_25840, A0A7I8BL90), glyA2_1 (PPGU16_34440, A0A7I8BNQ3), glyA2_2 (PPGU16_56280, A0A7I8BWH7), glyA2_3 (PPGU16_61850, A0A7I8BXZ7)
  (6R)-5,10-methylene-5,6,7,8-tetrahydrofolate + glycine + H2O = (6S)-5,6,7,8-tetrahydrofolate + L-serine [RHEA:15481]

Pathway: glycine biosynthesis (amino-acid biosynthesis) in Paraburkholderia largidicola.
